Lipid metabolism > galactolipid and sulfolipid biosynthesis > UDP-sulfoquinovose:DAG sulfoquinovosyltransferase
Helianthus annuus, MapMan bin assignment (PLAZA 5.0)

Identifier: 5.3.7
Parent bin: Lipid metabolism > galactolipid and sulfolipid biosynthesis

Genes assigned to this bin (3):
- HanXRQChr11g0329601
- HanXRQChr04g0127691
- HanXRQChr10g0287061
